Ethylbenzene degradation - Neopusillimonas aromaticivorans
KEGG pathway narm00642
Organism: Neopusillimonas aromaticivorans (Prokaryotes > Bacteria > Betaproteobacteria > Neopusillimonas)
Genes are placed on KEGG's reference pathway by orthology. The organism may not use every step.
Only part of this genome's gene assignments is listed here.
Class: Metabolism > Xenobiotics biodegradation and metabolism

## Reactions
- Acetophenone => 3-Oxo-3-phenylpropanoate. 2 ATP + Acetophenone + HCO3- + H2O + H+ <=> 2 ADP + 2 Orthophosphate + 3-Oxo-3-phenylpropanoate (R05453, EC 6.4.1.8). Catalysed by acetophenone carboxylase: N7E01_01805.
